Monobactam biosynthesis - Acidovorax ebreus
KEGG pathway dia00261
Organism: Acidovorax ebreus (Prokaryotes > Bacteria > Betaproteobacteria > Diaphorobacter)
Projected from a reference pathway through KEGG orthologs, so not all of it need apply to this organism.
Class: Metabolism > Biosynthesis of other secondary metabolites

Reactions:
* L-Aspartate => 4-Phospho-L-aspartate. ATP + L-Aspartate <=> ADP + 4-Phospho-L-aspartate (R00480, EC 2.7.2.4). Catalysed by aspartate kinase: Dtpsy_2086.
* Sulfate => Adenylyl sulfate. ATP + Sulfate <=> Diphosphate + Adenylyl sulfate (R00529, EC 2.7.7.4). Catalysed by sulfate adenylyltransferase subunit 1: Dtpsy_1931; sulfate adenylyltransferase subunit 2: Dtpsy_1930.
* Pyruvate + L-Aspartate 4-semialdehyde => (2S,4S)-4-Hydroxy-2,3,4,5-tetrahydrodipicolinate. L-Aspartate 4-semialdehyde + Pyruvate <=> (2S,4S)-4-Hydroxy-2,3,4,5-tetrahydrodipicolinate + H2O (R10147, EC 4.3.3.7). Catalysed by 4-hydroxy-tetrahydrodipicolinate synthase: Dtpsy_0924.
* (2S,4S)-4-Hydroxy-2,3,4,5-tetrahydrodipicolinate => 2,3,4,5-Tetrahydrodipicolinate. 2,3,4,5-Tetrahydrodipicolinate + NAD+ + H2O <=> (2S,4S)-4-Hydroxy-2,3,4,5-tetrahydrodipicolinate + NADH + H+ (R04198, EC 1.17.1.8). Catalysed by 4-hydroxy-tetrahydrodipicolinate reductase: Dtpsy_3270.
* (2S,4S)-4-Hydroxy-2,3,4,5-tetrahydrodipicolinate => 2,3,4,5-Tetrahydrodipicolinate. 2,3,4,5-Tetrahydrodipicolinate + NADP+ + H2O <=> (2S,4S)-4-Hydroxy-2,3,4,5-tetrahydrodipicolinate + NADPH + H+ (R04199, EC 1.17.1.8). Catalysed by 4-hydroxy-tetrahydrodipicolinate reductase: Dtpsy_3270.
* (S)-4-Hydroxymandelate => 4-Hydroxyphenylglyoxylate. (S)-4-Hydroxymandelate + Oxygen <=> 4-Hydroxyphenylglyoxylate + Hydrogen peroxide (R06633, EC 1.1.3.46). Catalysed by 4-hydroxymandelate oxidase: Dtpsy_0529.

Other genes on the map:
* Dtpsy_2588: aspartate-semialdehyde dehydrogenase [K00133; EC 1.2.1.11]
